# Taurine and hypotaurine metabolism - Candidatus Campylobacter infans
KEGG pathway cinf00430
Organism: Candidatus Campylobacter infans (Prokaryotes > Bacteria > Campylobacterota > Campylobacter)
The steps and any description are KEGG's general ones. This genome's genes are matched to them by orthology.
Class: Metabolism > Metabolism of other amino acids

[Phosphate acetyltransferase-acetate kinase pathway, acetyl-CoA => acetate (module M00579, complete in this genome)]
1) Acetyl-CoA <=> Acetyl phosphate. Acetyl-CoA + Orthophosphate <=> CoA + Acetyl phosphate (R00230, EC 2.3.1.8). Catalysed by phosphate acetyltransferase: pta (CINF_1335).
2) Acetyl phosphate <=> Acetate. ATP + Acetate <=> ADP + Acetyl phosphate (R00315, EC 2.7.2.1). Catalysed by acetate kinase: ackA (CINF_1372).

[Modules complete in this genome]
- Phosphate acetyltransferase-acetate kinase pathway, acetyl-CoA => acetate (M00579)
